L-tryptophan degradation via kynurenine pathway in Sander lucioperca

Class: Amino-acid degradation. Proteins placed by automatic annotation (unreviewed entries).

Sub-pathway: L-kynurenine from L-tryptophan
Step 1 of 2: tryptophan 2,3-dioxygenase (EC 1.13.11.11). Genes: LOC116052894 (A0A8C9YH28)
  L-tryptophan + O2 = N-formyl-L-kynurenine [RHEA:24536]
Step 2 of 2: arylformamidase (EC 3.5.1.9). Genes: afmid (A0A8C9YGT1)
  N-formyl-L-kynurenine + H2O = L-kynurenine + formate + H(+) [RHEA:13009]
